Organism: Citrus clementina
Source: MapMan bin assignment (PLAZA 5.0)

Genes assigned to this bin (3):
- LOC18033008 (putative ion channel POLLUX-like 2)
- LOC18042260 (ion channel DMI1)
- LOC18046138 (ion channel CASTOR)

MapMan bin: External stimuli response > symbiont > symbiosis signalling pathway > calcium cation channel (DMI1/Pollux/Castor)
Identifier: 26.10.1.4
Parent bin: External stimuli response > symbiont > symbiosis signalling pathway
